UDP-N-acetyl-alpha-D-glucosamine biosynthesis in Photobacterium aphoticum

Class: Nucleotide-sugar biosynthesis. Proteins placed by automatic annotation (unreviewed entries).

Sub-pathway: UDP-N-acetyl-alpha-D-glucosamine from N-acetyl-alpha-D-glucosamine 1-phosphate
Step 1 of 1: UDP-N-acetylglucosamine diphosphorylase (EC 2.7.7.23); glucosamine-1-phosphate N-acetyltransferase (EC 2.3.1.157). Genes: glmU (ABT58_01235, A0A0J1GTX4)
  N-acetyl-alpha-D-glucosamine 1-phosphate + UTP + H(+) = UDP-N-acetyl-alpha-D-glucosamine + diphosphate [RHEA:13509]
  alpha-D-glucosamine 1-phosphate + acetyl-CoA = N-acetyl-alpha-D-glucosamine 1-phosphate + CoA + H(+) [RHEA:13725]
